Organism: Sisymbrium irio
Source: PlantRegMap
Method: promoter scan with the factor's binding motif, no further support

Genes with the motif in their promoter (713):
676764966, 676790704, 676764784, 676790084, 676740570, 676712672, 676754972, 676756676, 676792164, 676778434, 676793838, 676785490, 676789830, 676723568, 676773800, 676772486, 676764912, 676730036, 676731018, 676711842, 676725414, 676764680, 676729888, 676767158, 676707624,
676711076, 676785040, 676745396, 676791694, 676718016, 676769904, 676706796, 676783878, 676717234, 676790974, 676740434, 676740840, 676710348, 676747580, 676791346, 676732414, 676776360, 676791170, 676736224, 676721398, 676784016, 676718702, 676759954, 676747440, 676786748,
676730226, 676788656, 676725214, 676773802, 676735416, 676726040, 676774080, 676794000, 676772002, 676696222, 676763436, 676704314, 676736846, 676778888, 676747084, 676702292, 676779238, 676770316, 676774266, 676705730, 676779010, 676733478, 676772018, 676788848, 676749048,
676703014, 676769786, 676709452, 676701270, 676711132, 676718602, 676743752, 676760736, 676770208, 676713004, 676774986, 676785496, 676697222, 676755430, 676736038, 676791592, 676704866, 676787000, 676777596, 676706246, 676774742, 676705388, 676768502, 676794924, 676715534,
676732750, 676733862, 676743556, 676701502, 676792736, 676711088, 676751492, 676724738, 676707270, 676740060, 676766126, 676717276, 676716358, 676763520, 676779334, 676747010, 676745400, 676777606, 676747478, 676747328, 676783156, 676761872, 676713380, 676773416, 676794406,
676789858, 676714074, 676768596, 676698380, 676698808, 676746880, 676720640, 676792844, 676700412, 676712774, 676789832, 676727088, 676762780, 676764116, 676723832, 676744070, 676716232, 676714438, 676768982, 676754752, 676716016, 676774122, 676778792, 676751292, 676780218,
676707052, 676737552, 676753852, 676712984, 676747842, 676735134, 676769996, 676763538, 676720998, 676737582, 676783180, 676771002, 676787264, 676792242, 676794952, 676756600, 676748470, 676740048, 676794094, 676771256, 676785906, 676745538, 676709648, 676741620, 676707298,
676762586, 676724272, 676734030, 676746656, 676704456, 676746812, 676715764, 676765504, 676734264, 676725482, 676709748, 676754178, 676777230, 676784680, 676717584, 676724976, 676719134, 676722464, 676709266, 676733488, 676779672, 676705586, 676720848, 676740368, 676735942,
676730780, 676706696, 676769490, 676761866, 676735634, 676724184, 676702232, 676775382, 676790556, 676702164, 676775326, 676769964, 676778698, 676721562, 676788252, 676780494, 676700884, 676794922, 676702058, 676751816, 676754214, 676763526, 676744984, 676714260, 676722568,
676723876, 676790478, 676733034, 676730634, 676744038, 676751690, 676715838, 676699774, 676704582, 676730870, 676777030, 676748806, 676739502, 676793160, 676764532, 676739312, 676758622, 676757960, 676702990, 676719098, 676722620, 676724108, 676701042, 676774912, 676745786,
676699346, 676723320, 676719996, 676709138, 676701452, 676761780, 676749124, 676767408, 676726244, 676733888, 676727332, 676699642, 676789876, 676785920, 676762344, 676733522, 676788692, 676780902, 676724776, 676728946, 676794296, 676758354, 676707414, 676734636, 676794458,
676769720, 676727446, 676732292, 676754430, 676778152, 676709930, 676775092, 676703848, 676734158, 676731948, 676770154, 676761418, 676759840, 676778072, 676737220, 676782850, 676771370, 676781082, 676771254, 676790156, 676698648, 676751514, 676774236, 676737118, 676778068,
676728592, 676715254, 676793060, 676719798, 676742928, 676732372, 676778168, 676700606, 676708336, 676745718, 676708626, 676696390, 676764742, 676713298, 676783190, 676702320, 676778538, 676761070, 676786332, 676769592, 676739078, 676765708, 676770194, 676783800, 676735432,
676776746, 676748012, 676763786, 676750594, 676708314, 676745342, 676769914, 676748148, 676746828, 676746680, 676790836, 676748724, 676762308, 676742612, 676763456, 676705940, 676700120, 676746138, 676700642, 676793232, 676780014, 676736688, 676779472, 676764696, 676715260,
676712184, 676768966, 676773914, 676735574, 676764734, 676705760, 676760816, 676783840, 676766586, 676776748, 676793362, 676787050, 676792508, 676747874, 676768394, 676748114, 676704952, 676714640, 676758718, 676724260, 676701606, 676755450, 676779860, 676735336, 676780948,
676780500, 676788582, 676711500, 676761856, 676786732, 676783762, 676737902, 676704214, 676751134, 676747020, 676793172, 676773406, 676768602, 676704216, 676742826, 676737888, 676735474, 676756520, 676732952, 676703530, 676719158, 676773514, 676750830, 676698148, 676718508,
676749156, 676771240, 676770688, 676777728, 676754060, 676720972, 676727048, 676711862, 676775198, 676736218, 676705898, 676717140, 676699458, 676697284, 676723028, 676726712, 676750354, 676747254, 676770742, 676783896, 676766468, 676785908, 676730596, 676741114, 676736360,
676717508, 676743554, 676696658, 676707494, 676708546, 676770898, 676759944, 676735292, 676736454, 676717454, 676779170, 676787904, 676703008, 676747434, 676716466, 676758704, 676724304, 676711988, 676763714, 676783802, 676731660, 676724258, 676761038, 676702984, 676778702,
676759606, 676737476, 676779618, 676794268, 676770984, 676732928, 676759360, 676725794, 676788402, 676775384, 676726158, 676768392, 676745536, 676709026, 676786998, 676749180, 676782224, 676711710, 676707662, 676766078, 676786894, 676751772, 676784964, 676704912, 676779720,
676754084, 676751174, 676778074, 676758568, 676702920, 676739460, 676697070, 676781160, 676718008, 676783192, 676708404, 676772222, 676761042, 676707418, 676794788, 676787366, 676736256, 676747700, 676743924, 676794132, 676716430, 676710572, 676779108, 676711888, 676756308,
676711028, 676734244, 676775114, 676704690, 676775794, 676772636, 676785898, 676727068, 676789894, 676766606, 676769966, 676756620, 676755066, 676718604, 676717138, 676704516, 676713618, 676758372, 676711260, 676728152, 676742222, 676716438, 676710730, 676762750, 676773218,
676734698, 676740182, 676708070, 676732298, 676757250, 676708330, 676792060, 676755704, 676754606, 676790340, 676711986, 676758376, 676784932, 676719360, 676707794, 676766936, 676791740, 676774916, 676702342, 676761194, 676749582, 676704648, 676761904, 676756510, 676715512,
676710486, 676742012, 676731936, 676719110, 676768744, 676788718, 676705546, 676723058, 676736410, 676713172, 676732308, 676718610, 676762864, 676705352, 676698424, 676742564, 676739842, 676779012, 676775410, 676723570, 676764546, 676769794, 676785448, 676746738, 676761994,
676768188, 676730496, 676717054, 676788294, 676772320, 676718828, 676713916, 676725424, 676775402, 676757442, 676743198, 676727892, 676744298, 676761562, 676768056, 676782628, 676790174, 676715364, 676735812, 676747742, 676758604, 676789872, 676704534, 676701892, 676729086,
676756602, 676702800, 676701552, 676753638, 676760098, 676794498, 676750552, 676778070, 676794698, 676783586, 676755022, 676732200, 676768490, 676744444, 676716030, 676707378, 676791004, 676744974, 676759506, 676794002, 676745680, 676750422, 676747168, 676762248, 676726242,
676713746, 676749102, 676707248, 676711226, 676728582, 676770044, 676752146, 676715640, 676768424, 676739160, 676742600, 676766056, 676735104, 676747012, 676778868, 676773074, 676704636, 676761412, 676745054, 676731840, 676793342, 676718260, 676750198, 676743322, 676784610,
676721316, 676725060, 676708570, 676750818, 676726838, 676719194, 676781326, 676701474, 676735736, 676776614, 676717130, 676726502, 676732466, 676719214, 676767390, 676741842, 676762776, 676715650, 676748302, 676791692, 676704218, 676750592, 676775542, 676776780, 676709532,
676700430, 676722840, 676771606, 676727168, 676793626, 676758734, 676720216, 676764656, 676738324, 676707752, 676761800, 676748064, 676710902, 676779136, 676700480, 676703412, 676739566, 676739764, 676759494, 676731766, 676793628, 676703258, 676784912, 676795012, 676777802,
676790906, 676751702, 676733520, 676736026, 676735858, 676747132, 676703170, 676714330, 676713830, 676757814, 676708922, 676779762, 676733364

Regulon: 676741388 targets
